A KEGG organism pathway
Organism: Haloferax larsenii (Prokaryotes > Archaea > Methanobacteriota > Haloferax)
The steps and any description are KEGG's general ones. This genome's genes are matched to them by orthology.

Reactions:
beta-Alanine <=> 3-Oxopropanoate. beta-Alanine + 2-Oxoglutarate <=> 3-Oxopropanoate + L-Glutamate (R00908, EC 2.6.1.19). Catalysed by 4-aminobutyrate aminotransferase: KU306_14200.
beta-Alanine => D-4'-Phosphopantothenate. ATP + (R)-4-Phosphopantoate + beta-Alanine <=> AMP + Diphosphate + D-4'-Phosphopantothenate (R09379, EC 6.3.2.36). Catalysed by 4-phosphopantoate---beta-alanine ligase: KU306_07925.
L-Aspartate => beta-Alanine. L-Aspartate <=> beta-Alanine + CO2 (R00489, EC 4.1.1.11). Catalysed by tyrosine decarboxylase / aspartate 1-decarboxylase: mfnA (KU306_08615).
3-Aminopropanal => beta-Alanine. 3-Aminopropanal + NAD+ + H2O <=> beta-Alanine + NADH + H+ (R00904, EC 1.2.1.3). Catalysed by aldehyde dehydrogenase (NAD+): KU306_10640.
4-Aminobutyraldehyde => 4-Aminobutanoate. 4-Aminobutyraldehyde + NAD+ + H2O <=> 4-Aminobutanoate + NADH + H+ (R02549, EC 1.2.1.3). Catalysed by aldehyde dehydrogenase (NAD+): KU306_10640.

The pathway described above: beta-Alanine metabolism - Haloferax larsenii
KEGG pathway hls00410
Class: Metabolism > Metabolism of other amino acids
